Nutrient uptake > sulfur assimilation > sulfate assimilation > (phospho)adenosine phosphosulfate reductase (APR)
Malus domestica, MapMan bin assignment (PLAZA 5.0)

Identifier: 25.2.1.3
Parent bin: Nutrient uptake > sulfur assimilation > sulfate assimilation

Genes assigned to this bin (4):
- MD03G1198900
- MD05G1348200
- MD10G1323000
- MD11G1215200
